Tetrahydrofolate biosynthesis in Larkinella punicea

Class: Cofactor biosynthesis. Proteins placed by automatic annotation (unreviewed entries).

Sub-pathway: 2-amino-4-hydroxy-6-hydroxymethyl-7,8-dihydropteridine diphosphate from 7,8-dihydroneopterin triphosphate
Step 3 of 4: dihydroneopterin aldolase (EC 4.1.2.25). Genes: folB (DUE52_17430, A0A368JMA1)
  7,8-dihydroneopterin = 6-hydroxymethyl-7,8-dihydropterin + glycolaldehyde [RHEA:10540]

Sub-pathway: 5,6,7,8-tetrahydrofolate from 7,8-dihydrofolate
Step 1 of 1: dihydrofolate reductase (EC 1.5.1.3). Genes: DUE52_30480 (A0A368JER4)
  (6S)-5,6,7,8-tetrahydrofolate + NADP(+) = 7,8-dihydrofolate + NADPH + H(+) [RHEA:15009]

Not placed at a step:
Other members. Genes: folK (DUE52_16645, A0A368JM70)
